Hexose metabolism in Mucilaginibacter gracilis

Class: Carbohydrate metabolism. Proteins placed by automatic annotation (unreviewed entries).

Member: aldose 1-epimerase (EC 5.1.3.3). Genes: BDD43_5962 (A0A495JAF6)
  alpha-D-glucose = beta-D-glucose [RHEA:10264]
